Organism: Sisymbrium irio
Source: PlantRegMap
Method: promoter motif matches that lie in conserved elements or pass the FunTFBS conservation filter

Targets with a functional binding site (FunTFBS) (30):
676724250, 676771528, 676735734, 676785678, 676726080, 676747212, 676708022, 676709692, 676785422, 676753242, 676758452, 676771774, 676733248, 676758450, 676770670, 676727562, 676731186, 676752248, 676743942, 676749114, 676768080, 676731136, 676777546, 676748306, 676724654,
676722166, 676776482, 676758752, 676742246, 676717930

Targets with a motif in a conserved element (94):
676710014, 676713232, 676713234, 676713236, 676714356, 676714656, 676714760, 676715014, 676715578, 676715706, 676718428, 676721036, 676721546, 676721782, 676722612, 676723390, 676723616, 676725262, 676725536, 676726032, 676727530, 676727532, 676729214, 676729500, 676732522,
676733544, 676734786, 676736156, 676736788, 676737370, 676737392, 676737590, 676738010, 676741336, 676742166, 676742180, 676743786, 676744116, 676744268, 676744854, 676745984, 676745994, 676748072, 676749168, 676749292, 676749694, 676750118, 676750120, 676752032, 676752150,
676752738, 676752826, 676753390, 676753502, 676753868, 676754366, 676754408, 676754410, 676755382, 676755814, 676757420, 676758738, 676758946, 676759572, 676760926, 676762322, 676764864, 676764874, 676764884, 676766190, 676766192, 676770594, 676773492, 676775724, 676775726,
676775994, 676776908, 676777536, 676777694, 676778902, 676781042, 676782024, 676782592, 676784300, 676784494, 676785130, 676786240, 676788960, 676789458, 676789956, 676791000, 676791226, 676793132, 676794170

Regulon: 676743670 targets
